L-methionine biosynthesis via de novo pathway in Nocardiopsis flavescens

Class: Amino-acid biosynthesis. Proteins placed by automatic annotation (unreviewed entries).

Sub-pathway: L-homoserine from L-aspartate
Step 1 of 3: aspartate kinase (EC 2.7.2.4). Genes: SAMN05421803_11557 (A0A1M6QGZ9)
  L-aspartate + ATP = 4-phospho-L-aspartate + ADP [RHEA:23776]
Step 2 of 3: aspartate-semialdehyde dehydrogenase (EC 1.2.1.11). Genes: asd (SAMN05421803_11556, A0A1M6QH44)
  L-aspartate 4-semialdehyde + phosphate + NADP(+) = 4-phospho-L-aspartate + NADPH + H(+) [RHEA:24284]
Step 3 of 3: homoserine dehydrogenase (EC 1.1.1.3). Genes: SAMN05421803_10767 (A0A1M6K7B5)
  L-homoserine + NAD(+) = L-aspartate 4-semialdehyde + NADH + H(+) [RHEA:15757]
  L-homoserine + NADP(+) = L-aspartate 4-semialdehyde + NADPH + H(+) [RHEA:15761]

Sub-pathway: L-methionine from L-homocysteine (MetE route)
Step 1 of 1: 5-methyltetrahydropteroyltriglutamate--homocysteine S-methyltransferase (EC 2.1.1.14). Genes: metE (SAMN05421803_102326, A0A1M6ELN6)
  5-methyltetrahydropteroyltri-L-glutamate + L-homocysteine = tetrahydropteroyltri-L-glutamate + L-methionine [RHEA:21196]

Sub-pathway: L-methionine from L-homocysteine (MetH route)
Step 1 of 1: methionine synthase (EC 2.1.1.13). Genes: SAMN05421803_1444 (A0A1M6WHQ0)
  (6S)-5-methyl-5,6,7,8-tetrahydrofolate + L-homocysteine = (6S)-5,6,7,8-tetrahydrofolate + L-methionine [RHEA:11172]

Sub-pathway: O-acetyl-L-homoserine from L-homoserine
Step 1 of 1: homoserine O-acetyltransferase (EC 2.3.1.31). Genes: metXA (SAMN05421803_104144, A0A1M6HDW1)
  L-homoserine + acetyl-CoA = O-acetyl-L-homoserine + CoA [RHEA:13701]
